Streptomycin biosynthesis - Streptomyces nodosus
KEGG pathway snq00521
Organism: Streptomyces nodosus (Prokaryotes > Bacteria > Actinomycetota > Streptomyces)
Derived from the reference map by orthology, which does not show that the pathway is active here.
Class: Metabolism > Biosynthesis of other secondary metabolites

Streptomycin is an aminocyclitol-aminoglycoside antibiotic produced by Streptomyces griseus. Streptomycin consists of aminocyclitol (streptidine), 6-deoxyhexose (streptose), and N-methyl-L-glucosamine moieties, which are formed by independent biosynthetic pathways. All of the moieties are derived from D-glucose. The streptidine moiety is synthesized via myo-inositol, which is then oxidized at C-1 and transaminated to give scyllo-inosamine. After phosphorylation, the compound is transamidinated by arginine. The same procedure is repeated at the C-3 position. The streptose moiety is made from D-glucose via a dTDP-glucose pathway. The exact biosynthetic route for the N-methyl-L-glucosamine moiety is unknown, though the biosynthetic gene cluster have been proposed.

dTDP-L-Rha biosynthesis, Glc-1P => dTDP-L-Rha (module M00793, partly present)
1. D-Glucose 1-phosphate => dTDP-glucose. dTTP + D-Glucose 1-phosphate <=> Diphosphate + dTDP-glucose (R02328, EC 2.7.7.24). Catalysed by glucose-1-phosphate thymidylyltransferase: rfbA (CP978_00110), CP978_29695.
2. dTDP-glucose => dTDP-4-oxo-6-deoxy-D-glucose. dTDP-glucose <=> dTDP-4-oxo-6-deoxy-D-glucose + H2O (R06513, EC 4.2.1.46). Catalysed by dTDP-glucose 4,6-dehydratase: rfbB (CP978_00105), rfbB (CP978_29690).
3. dTDP-4-oxo-6-deoxy-D-glucose => dTDP-4-dehydro-beta-L-rhamnose. Reaction R06514. No gene is listed for this step.
4. dTDP-4-dehydro-beta-L-rhamnose => dTDP-L-rhamnose. Reaction R02777. No gene is listed for this step.

Further reactions
* D-Glucose 1-phosphate <=> D-Glucose 6-phosphate (R08639, EC 5.4.2.2). Catalysed by phosphoglucomutase: CP978_00185.
* D-Glucose 6-phosphate <=> 1D-myo-Inositol 3-phosphate (R07324, EC 5.5.1.4). Catalysed by myo-inositol-1-phosphate synthase: CP978_17330, CP978_27525.
* 1D-myo-Inositol 3-phosphate => myo-Inositol. 1D-myo-Inositol 3-phosphate + H2O <=> myo-Inositol + Orthophosphate (R01187, EC 3.1.3.25). Catalysed by myo-inositol-1(or 4)-monophosphatase: CP978_25305, CP978_28235, CP978_28245.
* myo-Inositol => 2,4,6/3,5-Pentahydroxycyclohexanone. myo-Inositol + NAD+ <=> 2,4,6/3,5-Pentahydroxycyclohexanone + NADH + H+ (R01183, EC 1.1.1.18). Catalysed by myo-inositol 2-dehydrogenase / D-chiro-inositol 1-dehydrogenase: CP978_26795, CP978_27210.
* D-Glucose => D-Glucose 6-phosphate. ATP + D-Glucose <=> ADP + D-Glucose 6-phosphate (R00299, EC 2.7.1.2). Catalysed by glucokinase: CP978_33830, CP978_10270, CP978_31375, CP978_03290, CP978_15705, CP978_26805, CP978_30295.

Compounds on the reference map, across all species
D-Glucose; D-Glucose 6-phosphate; D-Glucose 1-phosphate; myo-Inositol; Streptomycin; dTDP-4-dehydro-beta-L-rhamnose; 2,4,6/3,5-Pentahydroxycyclohexanone; dTDP-glucose; Streptidine 6-phosphate; Streptomycin 6-phosphate; 1-Amino-1-deoxy-scyllo-inositol; Dihydrostreptomycin 6-phosphate; 1-Amino-1-deoxy-scyllo-inositol 4-phosphate; 1-Guanidino-1-deoxy-scyllo-inositol 4-phosphate; 1D-1-Guanidino-3-amino-1,3-dideoxy-scyllo-inositol; dTDP-L-rhamnose; dTDP-L-dihydrostreptose; 1D-myo-Inositol 3-phosphate; 1-Guanidino-1-deoxy-scyllo-inositol; 1D-1-Guanidino-1-deoxy-3-dehydro-scyllo-inositol; O-(1->4)-alpha-L-Dihydrostreptosyl-streptidine 6-phosphate; NDP-N-methyl-L-glucosamine; N1-Amidinostreptamine 6-phosphate; dTDP-4-oxo-6-deoxy-D-glucose

Related pathways
* Polyketide sugar unit biosynthesis
